Organism: Duganella phyllosphaerae. Proteins placed by automatic annotation (unreviewed entries).

Sub-pathway: 7,8-diaminononanoate from 8-amino-7-oxononanoate (SAM route)
Step 1 of 1: adenosylmethionine--8-amino-7-oxononanoate transaminase (EC 2.6.1.62). Genes: bioA_2 (DUPY_52680, A0A1E7W598)
  (8S)-8-amino-7-oxononanoate + S-adenosyl-L-methionine = S-adenosyl-4-methylsulfanyl-2-oxobutanoate + (7R,8S)-7,8-diammoniononanoate [RHEA:16861]

Sub-pathway: biotin from 7,8-diaminononanoate
Step 1 of 2: dethiobiotin synthase (EC 6.3.3.3). Genes: bioD1 (DUPY_02170, A0A1E7X7K4)
  (7R,8S)-7,8-diammoniononanoate + CO2 + ATP = (4R,5S)-dethiobiotin + ADP + phosphate + 3 H(+) [RHEA:15805]
Step 2 of 2: biotin synthase (EC 2.8.1.6). Genes: bioB (DUPY_02180, A0A1E7X7L8)
  (4R,5S)-dethiobiotin + (sulfur carrier)-SH + 2 reduced [2Fe-2S]-[ferredoxin] + 2 S-adenosyl-L-methionine = (sulfur carrier)-H + biotin + 2 5'-deoxyadenosine + 2 L-methionine + 2 oxidized [2Fe-2S]-[ferredoxin] [RHEA:22060]

Not placed at a step:
Member: malonyl-[acyl-carrier protein] O-methyltransferase (EC 2.1.1.197). Genes: bioC (DUPY_23700, A0A1E7WNI7)
  malonyl-[ACP] + S-adenosyl-L-methionine = malonyl-[ACP] methyl ester + S-adenosyl-L-homocysteine [RHEA:17105]
Member: 8-amino-7-oxononanoate synthase (EC 2.3.1.47). Genes: bioF (DUPY_52690, A0A1E7W587)
  6-carboxyhexanoyl-[ACP] + L-alanine + H(+) = (8S)-8-amino-7-oxononanoate + holo-[ACP] + CO2 [RHEA:42288]

Pathway: biotin biosynthesis (cofactor biosynthesis) in Duganella phyllosphaerae.
